O-Antigen nucleotide sugar biosynthesis - Turicibacter faecis
KEGG pathway tfc00541
Organism: Turicibacter faecis (Prokaryotes > Bacteria > other Bacillota > Turicibacter)
Derived from the reference map by orthology, which does not show that the pathway is active here.
Only part of this genome's gene assignments is listed here.
Class: Metabolism > Glycan biosynthesis and metabolism

[UDP-L-FucNAc biosynthesis, UDP-GlcNAc => UDP-L-FucNAc (module M00923, partly present)]
(1) UDP-N-acetyl-alpha-D-glucosamine => UDP-2-acetamido-2,6-dideoxy-beta-L-arabino-hexos-4-ulose. UDP-N-acetyl-alpha-D-glucosamine <=> UDP-2-acetamido-2,6-dideoxy-beta-L-arabino-hexos-4-ulose + H2O (R09697, EC 4.2.1.115). Catalysed by UDP-N-acetylglucosamine 4,6-dehydratase: capE (T23_11200).
(2) UDP-2-acetamido-2,6-dideoxy-beta-L-arabino-hexos-4-ulose <=> UDP-2-acetamido-2,6-dideoxy-beta-L-lyxo-4-hexulose (R12553, EC 1.1.1.367). Catalysed by UDP-2-acetamido-2,6-beta-L-arabino-hexul-4-ose reductase: capF (T23_11190).
(3) UDP-2-acetamido-2,6-dideoxy-beta-L-lyxo-4-hexulose => UDP-2-acetamido-2,6-dideoxy-beta-L-talose. UDP-2-acetamido-2,6-dideoxy-beta-L-lyxo-4-hexulose + NADPH + H+ <=> UDP-2-acetamido-2,6-dideoxy-beta-L-talose + NADP+ (R12552, EC 1.1.1.367). Catalysed by UDP-2-acetamido-2,6-beta-L-arabino-hexul-4-ose reductase: capF.
(4) UDP-2-acetamido-2,6-dideoxy-beta-L-talose <=> UDP-N-acetyl-beta-L-fucosamine. Reaction R10676.

[Further reactions]
* D-Glucose 1-phosphate <=> UDP-glucose. UTP + D-Glucose 1-phosphate <=> Diphosphate + UDP-glucose (R00289, EC 2.7.7.9). Catalysed by UTP--glucose-1-phosphate uridylyltransferase: gtaB_1 (T23_16800), gtaB_2 (T23_19700).
* N-Acetyl-alpha-D-glucosamine 1-phosphate => UDP-N-acetyl-alpha-D-glucosamine. UTP + N-Acetyl-alpha-D-glucosamine 1-phosphate <=> Diphosphate + UDP-N-acetyl-alpha-D-glucosamine (R00416, EC 2.7.7.23). Catalysed by bifunctional UDP-N-acetylglucosamine pyrophosphorylase / glucosamine-1-phosphate N-acetyltransferase: glmU (T23_20430).
